One subsystem of AGORA2 Leuconostoc mesenteroides subsp mesenteroides ATCC 8293, a genome-scale metabolic model of Leuconostoc mesenteroides subsp mesenteroides ATCC 8293, version 2.01: 5 reactions and 3 genes.
Reactions are grouped by the subsystem they have in other AGORA2 strains.

reaction | equation | compartment | EC | gene rule | PMID
Citrate Lyase | Citrate -> Acetate + Oxaloacetate | cytoplasm | 4.1.3.6 | - | -
ITP oxaloacetate carboxy lyase adding ITP phosphoenolpyruvate forming, irreversible | ITP(3-) + Oxaloacetate -> CO2 + IDP(3-) + Phosphoenolpyruvate | cytoplasm | - | coaBC [LEUM_RS05945] | -
malic enzyme (NAD) | L-malate + NAD+ -> CO2 + NADH + Pyruvate | cytoplasm | 1.1.1.38 | LEUM_RS04905 | -
fumarate reductase | Fumarate + Ubiquinol-8 -> Ubiquinone-8 + Succinate | cytoplasm | 1.3.99.1 | - | -
succinate dehydrogenase | FAD + Succinate <-> FADH2 + Fumarate | cytoplasm | 1.3.5.2 | LEUM_RS00460 | -

Subsystem: Citric acid cycle